MapMan bin: Protein biosynthesis > organelle machinery > plastidial ribosome
Species: Eucalyptus grandis
Database: MapMan bin assignment (PLAZA 5.0)
Identifier: 17.7.2
Parent bin: Protein biosynthesis > organelle machinery
Child terms with annotated genes: Protein biosynthesis > organelle machinery > plastidial ribosome > large ribosomal subunit proteome (25); Protein biosynthesis > organelle machinery > plastidial ribosome > small ribosomal subunit proteome (21); Protein biosynthesis > organelle machinery > plastidial ribosome > plastidial ribosome-associated proteins (8)

Protein biosynthesis > organelle machinery > plastidial ribosome > large ribosomal subunit proteome (25):
- Eucgr.A01257
- LOC120289625 (50S ribosomal protein 5 alpha, chloroplastic-like)
- LOC104441297 (50S ribosomal protein L3-1, chloroplastic)
- LOC104414452 (50S ribosomal protein L28, chloroplastic)
- LOC104422406 (50S ribosomal protein L4, chloroplastic)
- LOC104441589 (50S ribosomal protein L11, chloroplastic)
- LOC104439704 (50S ribosomal protein L6, chloroplastic)
- LOC104429704 (50S ribosomal protein L35, chloroplastic)
- LOC104418272 (50S ribosomal protein L29, chloroplastic)
- LOC104449521 (50S ribosomal protein L21, chloroplastic)
- LOC104449004 (50S ribosomal protein L31, chloroplastic)
- LOC104442130 (50S ribosomal protein L5, chloroplastic)
- LOC104453791 (50S ribosomal protein L15, chloroplastic)
- LOC104433410 (50S ribosomal protein L17, chloroplastic)
- LOC104447813 (50S ribosomal protein 6, chloroplastic)
- LOC104441959 (50S ribosomal protein L19, chloroplastic)
- LOC104443677 (50S ribosomal protein 5, chloroplastic)
- LOC104440916 (50S ribosomal protein L34, chloroplastic)
- LOC104432575 (50S ribosomal protein L18, chloroplastic)
- LOC104419135 (50S ribosomal protein L27, chloroplastic)
- Eucgr.L01548
- LOC104450199 (50S ribosomal protein L24, chloroplastic)
- LOC104454616 (50S ribosomal protein L1, chloroplastic)
- LOC104448605 (50S ribosomal protein L13, chloroplastic)
- Eucgr.L01079

Protein biosynthesis > organelle machinery > plastidial ribosome > small ribosomal subunit proteome (21):
LOC104450426 LOC104415264 LOC104448484 Eucgr.H01180 Eucgr.C01838 Eucgr.L03087 Eucgr.E01044 Eucgr.B02956 LOC104441679 LOC104423937 LOC104441002 LOC104422104 LOC104450469 LOC104429448 LOC104423590 LOC104449886 LOC104415335 LOC104426385 LOC104419145 Eucgr.A00291 Eucgr.L01336

Protein biosynthesis > organelle machinery > plastidial ribosome > plastidial ribosome-associated proteins (8):
LOC104453393, LOC104427949, LOC104422589, LOC104426658, LOC104415691, LOC104437281, Eucgr.K03395, LOC104423109
